# Apoptosis - multiple species - Nomia melanderi (Alkali bee)
KEGG pathway nmea04215
Organism: Nomia melanderi (Alkali bee) (Eukaryotes > Animals > Insects > Hymenoptera)
Projected from a reference pathway through KEGG orthologs, so not all of it need apply to this organism.
Class: Cellular Processes > Cell growth and death

[Interactions and regulation (reference wiring, genes placed by orthology)]
HtrA2 inhibits Det.
Det inhibits 116427803 [CASP7]/116424466 [CASP7]/116431717 [CASP7].
Septin4 inhibits Det.
CytC/116425328 [CYC] activates 116427929 [APAF1].
Dredd activates 116427803 [CASP7]/116424466 [CASP7]/116431717 [CASP7].
wgn indirectly activates bsk.
bsk indirectly activates 116427929 [APAF1].
116427929 [APAF1] activates Dronc.
Dronc activates 116427803 [CASP7]/116424466 [CASP7]/116431717 [CASP7].
116435187 [BUFFY] indirectly inhibits 116427929 [APAF1].
Diap2/116434876 [BIRC7_8] inhibits 116427803 [CASP7]/116424466 [CASP7]/116431717 [CASP7].
Diap2/116434876 [BIRC7_8] inhibits Dronc by ubiquitination.

[Genes]
Dredd (116429669): caspase-8 [K04398; EC 3.4.22.61]
116427803: caspase-1-like [K04397; EC 3.4.22.60]
116424466: caspase-1-like isoform X1 [K04397; EC 3.4.22.60]
116431717: caspase-1-like isoform X1 [K04397; EC 3.4.22.60]
116425219: uncharacterized protein LOC116425219 [K04570]
CytC (116424845): cytochrome c-2 [K08738]
116425328: cytochrome c-like [K08738]
116427929: apoptotic protease-activating factor 1 isoform X1 [K02084]
HtrA2 (116432289): serine protease HTRA2, mitochondrial [K08669; EC 3.4.21.108]
Septin4 (116429347): septin-2 isoform X1 [K16943]
Det (116427933): baculoviral IAP repeat-containing protein 5 [K08731]
wgn (116429193): tumor necrosis factor receptor superfamily member wengen [K16679]
bsk (116434870): stress-activated protein kinase JNK [K04440; EC 2.7.11.24]
Dronc (116433551): caspase-3 isoform X1 [K20009; EC 3.4.22.-]
116435187: bcl-2-related ovarian killer protein homolog A-like isoform X1 [K20017]
116434876: baculoviral IAP repeat-containing protein 8-like isoform X1 [K16061]
Diap2 (116433190): LOW QUALITY PROTEIN: uncharacterized protein LOC116433190 [K16061]
Atg6 (116427511): beclin-1-like protein isoform X1 [K08334]
Bruce (116432654): baculoviral IAP repeat-containing protein 6 [K10586; EC 2.3.2.23]
